AGORA2 Bacteroides graminisolvens DSM 19988: Fatty acid synthesis
Organism: Bacteroides graminisolvens DSM 19988
121 reactions and 16 genes.

reaction | equation | compartment | EC | gene rule | PMID
3OAS121: 3-oxoacyl-[acyl-carrier-protein] synthase (n-C12:1) | cis-dec-3-enoyl-[acyl-carrier protein] (n-C10:1) + H+ + Malonyl-[acyl-carrier protein] -> 3-oxo-cis-dodec-5-enoyl-[acyl-carrier protein] + acyl carrier protein + CO2 | cytosol | 2.3.1.41 | - | -
3OAS161: 3-oxoacyl-[acyl-carrier-protein] synthase (n-C16:1) | H+ + Malonyl-[acyl-carrier protein] + cis-tetradec-7-enoyl-[acyl-carrier protein] (n-C14:1) -> 3-oxo-cis-palm-9-eoyl-[acyl-carrier protein] + acyl carrier protein + CO2 | cytosol | 2.3.1.41 | - | -
3OAS181: 3-oxoacyl-[acyl-carrier-protein] synthase (n-C18:1) | H+ + cis-hexadec-9-enoyl-[acyl-carrier protein] (n-C16:1) + Malonyl-[acyl-carrier protein] -> 3-oxo-cis-vacc-11-enoyl-[acyl-carrier protein] + acyl carrier protein + CO2 | cytosol | 2.3.1.41 | - | -
3OAS2M3: 2-methylpropionyl-ACPmalonyl-[acyl-carrier-protein] C-acyltransferase (decarboxylating) | 2-methylpropionyl-ACP,isobutyryl-ACP + H+ + Malonyl-[acyl-carrier protein] -> 4-methyl-3-oxo-pentanoyl-ACP + acyl carrier protein + CO2 | cytosol | 2.3.1.41 | (g.207058.CDS.2120 or g.207058.CDS.2763 or g.207058.CDS.210) and (g.207058.CDS.1102 or g.207058.CDS.2951) | -
3OAR4M5: 4-methyl-3-oxo-pentanoyl-ACPNADP+ oxidoreductase | 4-methyl-3-oxo-pentanoyl-ACP + H+ + NADPH <-> 4-methyl-3-hydroxy-pentanoyl-ACP + NADP+ | cytosol | 1.1.1.100 | g.207058.CDS.2417 or g.207058.CDS.2079 | -
3HAD4M5: 4-methyl-3-hydroxy-pentanoyl-ACP hydro-lyase | 4-methyl-3-hydroxy-pentanoyl-ACP -> 4-methyl-trans-pent-2-enoyl-ACP + H2O | cytosol | 4.2.1.59 | g.207058.CDS.815 | -
EAR4M5x: 4-methyl-trans-pent-2-enoyl-ACPNAD+ oxidoreductase (A-specific) | 4-methyl-trans-pent-2-enoyl-ACP + H+ + NADH -> 4-methyl-pentanoyl-ACP + NAD+ | cytosol | 1.3.1.9 | g.207058.CDS.648 | -
3OAS4M5: 4-methyl-pentanoyl-ACPmalonyl-[acyl-carrier-protein] C-acyltransferase (decarboxylating) | 4-methyl-pentanoyl-ACP + H+ + Malonyl-[acyl-carrier protein] -> 6-methyl-3-oxo-heptanoyl-ACP + acyl carrier protein + CO2 | cytosol | 2.3.1.41 | (g.207058.CDS.2120 or g.207058.CDS.2763 or g.207058.CDS.210) and (g.207058.CDS.1102 or g.207058.CDS.2951) | -
3OAR6M7: 6-methyl-3-oxo-heptanoyl-ACPNADP+ oxidoreductase | 6-methyl-3-oxo-heptanoyl-ACP + H+ + NADPH <-> 6-methyl-3-hydroxy-heptanoyl-ACP + NADP+ | cytosol | 1.1.1.100 | g.207058.CDS.2079 or g.207058.CDS.2417 | -
3HAD6M7: 6-methyl-3-hydroxy-heptanoyl-ACP hydro-lyase | 6-methyl-3-hydroxy-heptanoyl-ACP -> 6-methyl-trans-hept-2-enoyl-ACP + H2O | cytosol | 4.2.1.59 | g.207058.CDS.815 | -
EAR6M7x: 6-methyl-trans-hept-2-enoyl-ACPNAD+ oxidoreductase (A-specific) | 6-methyl-trans-hept-2-enoyl-ACP + H+ + NADH -> 6-methyl-heptanoyl-ACP + NAD+ | cytosol | 1.3.1.9 | g.207058.CDS.648 | -
3OAS6M7: 6-methyl-heptanoyl-ACPmalonyl-[acyl-carrier-protein] C-acyltransferase (decarboxylating) | 6-methyl-heptanoyl-ACP + H+ + Malonyl-[acyl-carrier protein] -> 8-methyl-3-oxo-nonanoyl-ACP + acyl carrier protein + CO2 | cytosol | 2.3.1.41 | (g.207058.CDS.2120 or g.207058.CDS.210 or g.207058.CDS.2763) and (g.207058.CDS.1102 or g.207058.CDS.2951) | -
3OAR8M9: 8-methyl-3-oxo-nonanoyl-ACPNADP+ oxidoreductase | 8-methyl-3-oxo-nonanoyl-ACP + H+ + NADPH <-> 8-methyl-3-hydroxy-nonanoyl-ACP + NADP+ | cytosol | 1.1.1.100 | g.207058.CDS.2417 or g.207058.CDS.2079 | -
3HAD8M9: 8-methyl-3-hydroxy-nonanoyl-ACP hydro-lyase | 8-methyl-3-hydroxy-nonanoyl-ACP -> 8-methyl-trans-non-2-enoyl-ACP + H2O | cytosol | 4.2.1.59 | g.207058.CDS.815 | -
EAR8M9x: 8-methyl-trans-non-2-enoyl-ACPNAD+ oxidoreductase (A-specific) | 8-methyl-trans-non-2-enoyl-ACP + H+ + NADH -> 8-methyl-nonanoyl-ACP + NAD+ | cytosol | 1.3.1.9 | g.207058.CDS.648 | -
3OAS8M9: 8-methyl-nonanoyl-ACPmalonyl-[acyl-carrier-protein] C-acyltransferase (decarboxylating) | 8-methyl-nonanoyl-ACP + H+ + Malonyl-[acyl-carrier protein] -> 10-methyl-3-oxo-undecanoyl-ACP + acyl carrier protein + CO2 | cytosol | 2.3.1.41 | (g.207058.CDS.2951 or g.207058.CDS.1102) and (g.207058.CDS.2120 or g.207058.CDS.210 or g.207058.CDS.2763) | -
3OAR10M11: 10-methyl-3-oxo-undecanoyl-ACPNADP+ oxidoreductase | 10-methyl-3-oxo-undecanoyl-ACP + H+ + NADPH <-> 10-methyl-3-hydroxy-undecanoyl-ACP + NADP+ | cytosol | 1.1.1.100 | g.207058.CDS.2417 or g.207058.CDS.2079 | -
3HAD10M11: 10-methyl-3-hydroxy-undecanoyl-ACP hydro-lyase | 10-methyl-3-hydroxy-undecanoyl-ACP -> 10-methyl-trans-undec-2-enoyl-ACP + H2O | cytosol | 4.2.1.59 | g.207058.CDS.815 | -
EAR10M11x: 10-methyl-trans-undec-2-enoyl-ACPNAD+ oxidoreductase (A-specific) | 10-methyl-trans-undec-2-enoyl-ACP + H+ + NADH -> 10-methyl-undecanoyl-ACP + NAD+ | cytosol | 1.3.1.9 | g.207058.CDS.648 | -
3OAS10M11: 10-methyl-undecanoyl-ACPmalonyl-[acyl-carrier-protein] C-acyltransferase (decarboxylating) | 10-methyl-undecanoyl-ACP + H+ + Malonyl-[acyl-carrier protein] -> 12-methyl-3-oxo-tridecanoyl-ACP + acyl carrier protein + CO2 | cytosol | 2.3.1.41 | (g.207058.CDS.1102 or g.207058.CDS.2951) and (g.207058.CDS.2120 or g.207058.CDS.210 or g.207058.CDS.2763) | -
3OAR12M13: 12-methyl-3-oxo-tridecanoyl-ACPNADP+ oxidoreductase | 12-methyl-3-oxo-tridecanoyl-ACP + H+ + NADPH <-> 12-methyl-3-hydroxy-tridecanoyl-ACP + NADP+ | cytosol | 1.1.1.100 | g.207058.CDS.2417 or g.207058.CDS.2079 | -
3HAD12M13: 12-methyl-3-hydroxy-tridecanoyl-ACP hydro-lyase | 12-methyl-3-hydroxy-tridecanoyl-ACP -> 12-methyl-trans-tridec-2-enoyl-ACP + H2O | cytosol | 4.2.1.59 | g.207058.CDS.815 | -
EAR12M13x: 12-methyl-trans-tridec-2-enoyl-ACPNAD+ oxidoreductase (A-specific) | 12-methyl-trans-tridec-2-enoyl-ACP + H+ + NADH -> 12-methyl-tridecanoyl-ACP + NAD+ | cytosol | 1.3.1.9 | g.207058.CDS.648 | -
3OAS12M13: 12-methyl-tridecanoyl-ACPmalonyl-[acyl-carrier-protein] C-acyltransferase (decarboxylating) | 12-methyl-tridecanoyl-ACP + H+ + Malonyl-[acyl-carrier protein] -> 14-methyl-3-oxo-pentadecanoyl-ACP + acyl carrier protein + CO2 | cytosol | 2.3.1.41 | (g.207058.CDS.1102 or g.207058.CDS.2951) and (g.207058.CDS.2763 or g.207058.CDS.210 or g.207058.CDS.2120) | -
3OAR14M15: 14-methyl-3-oxo-pentadecanoyl-ACPNADP+ oxidoreductase | 14-methyl-3-oxo-pentadecanoyl-ACP + H+ + NADPH <-> 14-methyl-3-hydroxy-pentadecanoyl-ACP + NADP+ | cytosol | 1.1.1.100 | g.207058.CDS.2079 or g.207058.CDS.2417 | -
3HAD14M15: 14-methyl-3-hydroxy-pentadecanoyl-ACP hydro-lyase | 14-methyl-3-hydroxy-pentadecanoyl-ACP -> 14-methyl-trans-pentadec-2-enoyl-ACP + H2O | cytosol | 4.2.1.59 | g.207058.CDS.815 | -
EAR14M15x: 14-methyl-trans-pentadec-2-enoyl-ACPNAD+ oxidoreductase (A-specific) | 14-methyl-trans-pentadec-2-enoyl-ACP + H+ + NADH -> 14-methyl-pentadecanoyl-ACP + NAD+ | cytosol | 1.3.1.9 | g.207058.CDS.648 | -
3OAS3M4: 3-methylbutanoyl-ACPmalonyl-[acyl-carrier-protein] C-acyltransferase (decarboxylating) | 3-methylbutanoyl-ACP,isovaleryl-ACP + H+ + Malonyl-[acyl-carrier protein] -> 5-methyl-3-oxo-hexanoyl-ACP + acyl carrier protein + CO2 | cytosol | 2.3.1.41 | (g.207058.CDS.2763 or g.207058.CDS.210 or g.207058.CDS.2120) and (g.207058.CDS.2951 or g.207058.CDS.1102) | -
3OAR5M6: 5-methyl-3-oxo-hexanoyl-ACPNADP+ oxidoreductase | 5-methyl-3-oxo-hexanoyl-ACP + H+ + NADPH <-> 5-methyl-3-hydroxy-hexanoyl-ACP + NADP+ | cytosol | 1.1.1.100 | g.207058.CDS.2417 or g.207058.CDS.2079 | -
3HAD5M6: 5-methyl-3-hydroxy-hexanoyl-ACP hydro-lyase | 5-methyl-3-hydroxy-hexanoyl-ACP -> 5-methyl-trans-hex-2-enoyl-ACP + H2O | cytosol | 4.2.1.59 | g.207058.CDS.815 | -
EAR5M6x: 5-methyl-trans-hex-2-enoyl-ACPNAD+ oxidoreductase (A-specific) | 5-methyl-trans-hex-2-enoyl-ACP + H+ + NADH -> 5-methyl-hexanoyl-ACP + NAD+ | cytosol | 1.3.1.9 | g.207058.CDS.648 | -
3OAS5M6: 5-methyl-hexanoyl-ACPmalonyl-[acyl-carrier-protein] C-acyltransferase (decarboxylating) | 5-methyl-hexanoyl-ACP + H+ + Malonyl-[acyl-carrier protein] -> 7-methyl-3-oxo-octanoyl-ACP + acyl carrier protein + CO2 | cytosol | 2.3.1.41 | (g.207058.CDS.1102 or g.207058.CDS.2951) and (g.207058.CDS.2120 or g.207058.CDS.2763 or g.207058.CDS.210) | -
3OAR7M8: 7-methyl-3-oxo-octanoyl-ACPNADP+ oxidoreductase | 7-methyl-3-oxo-octanoyl-ACP + H+ + NADPH <-> 7-methyl-3-hydroxy-octanoyl-ACP + NADP+ | cytosol | 1.1.1.100 | g.207058.CDS.2079 or g.207058.CDS.2417 | -
3HAD7M8: 7-methyl-3-hydroxy-octanoyl-ACP hydro-lyase | 7-methyl-3-hydroxy-octanoyl-ACP -> 7-methyl-trans-oct-2-enoyl-ACP + H2O | cytosol | 4.2.1.59 | g.207058.CDS.815 | -
EAR7M8x: 7-methyl-trans-oct-2-enoyl-ACPNAD+ oxidoreductase (A-specific) | 7-methyl-trans-oct-2-enoyl-ACP + H+ + NADH -> 7-methyl-octanoyl-ACP + NAD+ | cytosol | 1.3.1.9 | g.207058.CDS.648 | -
3OAS7M8: 7-methyl-octanoyl-ACPmalonyl-[acyl-carrier-protein] C-acyltransferase (decarboxylating) | 7-methyl-octanoyl-ACP + H+ + Malonyl-[acyl-carrier protein] -> 9-methyl-3-oxo-decanoyl-ACP + acyl carrier protein + CO2 | cytosol | 2.3.1.41 | (g.207058.CDS.2763 or g.207058.CDS.210 or g.207058.CDS.2120) and (g.207058.CDS.1102 or g.207058.CDS.2951) | -
3OAR9M10: 9-methyl-3-oxo-decanoyl-ACPNADP+ oxidoreductase | 9-methyl-3-oxo-decanoyl-ACP + H+ + NADPH <-> 9-methyl-3-hydroxy-decanoyl-ACP + NADP+ | cytosol | 1.1.1.100 | g.207058.CDS.2417 or g.207058.CDS.2079 | -
3HAD9M10: 9-methyl-3-hydroxy-decanoyl-ACP hydro-lyase | 9-methyl-3-hydroxy-decanoyl-ACP -> 9-methyl-trans-dec-2-enoyl-ACP + H2O | cytosol | 4.2.1.59 | g.207058.CDS.815 | -
EAR9M10x: 9-methyl-trans-dec-2-enoyl-ACPNAD+ oxidoreductase (A-specific) | 9-methyl-trans-dec-2-enoyl-ACP + H+ + NADH -> 9-methyl-decanoyl-ACP + NAD+ | cytosol | 1.3.1.9 | g.207058.CDS.648 | -
3OAS9M10: 9-methyl-decanoyl-ACPmalonyl-[acyl-carrier-protein] C-acyltransferase (decarboxylating) | 9-methyl-decanoyl-ACP + H+ + Malonyl-[acyl-carrier protein] -> 11-methyl-3-oxo-dodecanoyl-ACP + acyl carrier protein + CO2 | cytosol | 2.3.1.41 | (g.207058.CDS.1102 or g.207058.CDS.2951) and (g.207058.CDS.2120 or g.207058.CDS.210 or g.207058.CDS.2763) | -
3OAR11M12: 11-methyl-3-oxo-dodecanoyl-ACPNADP+ oxidoreductase | 11-methyl-3-oxo-dodecanoyl-ACP + H+ + NADPH <-> 11-methyl-3-hydroxy-dodecanoyl-ACP + NADP+ | cytosol | 1.1.1.100 | g.207058.CDS.2079 or g.207058.CDS.2417 | -
3HAD11M12: 11-methyl-3-hydroxy-dodecanoyl-ACP hydro-lyase | 11-methyl-3-hydroxy-dodecanoyl-ACP -> 11-methyl-trans-dodec-2-enoyl-ACP + H2O | cytosol | 4.2.1.59 | g.207058.CDS.815 | -
EAR11M12x: 11-methyl-trans-dodec-2-enoyl-ACPNAD+ oxidoreductase (A-specific) | 11-methyl-trans-dodec-2-enoyl-ACP + H+ + NADH -> 11-methyl-dodecanoyl-ACP + NAD+ | cytosol | 1.3.1.9 | g.207058.CDS.648 | -
3OAS11M12: 11-methyl-dodecanoyl-ACPmalonyl-[acyl-carrier-protein] C-acyltransferase (decarboxylating) | 11-methyl-dodecanoyl-ACP + H+ + Malonyl-[acyl-carrier protein] -> 13-methyl-3-oxo-tetra-decanoyl-ACP + acyl carrier protein + CO2 | cytosol | 2.3.1.41 | (g.207058.CDS.2951 or g.207058.CDS.1102) and (g.207058.CDS.2120 or g.207058.CDS.2763 or g.207058.CDS.210) | -
3OAR13M14: 13-methyl-3-oxo-tetra-decanoyl-ACPNADP+ oxidoreductase | 13-methyl-3-oxo-tetra-decanoyl-ACP + H+ + NADPH <-> 13-methyl-3-hydroxy-tetra-decanoyl-ACP + NADP+ | cytosol | 1.1.1.100 | g.207058.CDS.2417 or g.207058.CDS.2079 | -
3HAD13M14: 13-methyl-3-hydroxy-tetra-decanoyl-ACP hydro-lyase | 13-methyl-3-hydroxy-tetra-decanoyl-ACP -> 13-methyl-trans-tetra-dec-2-enoyl-ACP + H2O | cytosol | 4.2.1.59 | g.207058.CDS.815 | -
EAR13M14x: 13-methyl-trans-tetra-dec-2-enoyl-ACPNAD+ oxidoreductase (A-specific) | 13-methyl-trans-tetra-dec-2-enoyl-ACP + H+ + NADH -> 13-methyl-tetra-decanoyl-ACP + NAD+ | cytosol | 1.3.1.9 | g.207058.CDS.648 | -
3OAS13M14: 13-methyl-tetra-decanoyl-ACPmalonyl-[acyl-carrier-protein] C-acyltransferase (decarboxylating) | 13-methyl-tetra-decanoyl-ACP + H+ + Malonyl-[acyl-carrier protein] -> 15-methyl-3-oxo-hexa-decanoyl-ACP + acyl carrier protein + CO2 | cytosol | 2.3.1.41 | (g.207058.CDS.2763 or g.207058.CDS.210 or g.207058.CDS.2120) and (g.207058.CDS.1102 or g.207058.CDS.2951) | -
3OAR15M16: 15-methyl-3-oxo-hexa-decanoyl-ACPNADP+ oxidoreductase | 15-methyl-3-oxo-hexa-decanoyl-ACP + H+ + NADPH <-> 15-methyl-3-hydroxy-hexa-decanoyl-ACP + NADP+ | cytosol | 1.1.1.100 | g.207058.CDS.2079 or g.207058.CDS.2417 | -
3HAD15M16: 15-methyl-3-hydroxy-hexa-decanoyl-ACP hydro-lyase | 15-methyl-3-hydroxy-hexa-decanoyl-ACP -> 15-methyl-trans-hexa-dec-2-enoyl-ACP + H2O | cytosol | 4.2.1.59 | g.207058.CDS.815 | -
EAR15M16x: 15-methyl-trans-hexa-dec-2-enoyl-ACPNAD+ oxidoreductase (A-specific) | 15-methyl-trans-hexa-dec-2-enoyl-ACP + H+ + NADH -> 15-methyl-hexa-decanoyl-ACP + NAD+ | cytosol | 1.3.1.9 | g.207058.CDS.648 | -
3OAS4M3O6: 4-methyl-3-oxo-hexanoyl-ACPmalonyl-[acyl-carrier-protein] C-acyltransferase (decarboxylating) | 2-methylbutanoyl-ACP,2-methylbutyryl-ACP + H+ + Malonyl-[acyl-carrier protein] -> 4-methyl-3-oxo-hexanoyl-ACP + acyl carrier protein + CO2 | cytosol | 2.3.1.41 | (g.207058.CDS.2763 or g.207058.CDS.210 or g.207058.CDS.2120) and (g.207058.CDS.1102 or g.207058.CDS.2951) | -
3OAR4M6: 4-methyl-3-oxo-hexanoyl-ACPNADP+ oxidoreductase | 4-methyl-3-oxo-hexanoyl-ACP + H+ + NADPH <-> 4-methyl-3-hydroxy-hexanoyl-ACP + NADP+ | cytosol | 1.1.1.100 | g.207058.CDS.2079 or g.207058.CDS.2417 | -
3HAD4M6: 4-methyl-3-hydroxy-hexanoyl-ACP hydro-lyase | 4-methyl-3-hydroxy-hexanoyl-ACP -> 4-methyl-trans-hex-2-enoyl-ACP + H2O | cytosol | 4.2.1.59 | g.207058.CDS.815 | -
EAR4M6x: 4-methyl-trans-hex-2-enoyl-ACPNAD+ oxidoreductase (A-specific) | 4-methyl-trans-hex-2-enoyl-ACP + H+ + NADH -> 4-methyl-hexanoyl-ACP + NAD+ | cytosol | 1.3.1.9 | g.207058.CDS.648 | -
3OAS4M6: 4-methyl-hexanoyl-ACPmalonyl-[acyl-carrier-protein] C-acyltransferase (decarboxylating) | 4-methyl-hexanoyl-ACP + H+ + Malonyl-[acyl-carrier protein] -> 6-methyl-3-oxo-octanoyl-ACP + acyl carrier protein + CO2 | cytosol | 2.3.1.41 | (g.207058.CDS.2951 or g.207058.CDS.1102) and (g.207058.CDS.2763 or g.207058.CDS.210 or g.207058.CDS.2120) | -
3OAR6M8: 6-methyl-3-oxo-octanoyl-ACPNADP+ oxidoreductase | 6-methyl-3-oxo-octanoyl-ACP + H+ + NADPH <-> 6-methyl-3-hydroxy-octanoyl-ACP + NADP+ | cytosol | 1.1.1.100 | g.207058.CDS.2079 or g.207058.CDS.2417 | -
3HAD6M8: 6-methyl-3-hydroxy-octanoyl-ACP hydro-lyase | 6-methyl-3-hydroxy-octanoyl-ACP -> 6-methyl-trans-oct-2-enoyl-ACP + H2O | cytosol | 4.2.1.59 | g.207058.CDS.815 | -
EAR6M8x: 6-methyl-trans-oct-2-enoyl-ACPNAD+ oxidoreductase (A-specific) | 6-methyl-trans-oct-2-enoyl-ACP + H+ + NADH -> 6-methyl-octanoyl-ACP + NAD+ | cytosol | 1.3.1.9 | g.207058.CDS.648 | -
3OAS6M8: 6-methyl-octanoyl-ACPmalonyl-[acyl-carrier-protein] C-acyltransferase (decarboxylating) | 6-methyl-octanoyl-ACP + H+ + Malonyl-[acyl-carrier protein] -> 8-methyl-3-oxo-decanoyl-ACP + acyl carrier protein + CO2 | cytosol | 2.3.1.41 | (g.207058.CDS.2951 or g.207058.CDS.1102) and (g.207058.CDS.2763 or g.207058.CDS.210 or g.207058.CDS.2120) | -
3OAR8M10: 8-methyl-3-oxo-decanoyl-ACPNADP+ oxidoreductase | 8-methyl-3-oxo-decanoyl-ACP + H+ + NADPH <-> 8-methyl-3-hydroxy-decanoyl-ACP + NADP+ | cytosol | 1.1.1.100 | g.207058.CDS.2417 or g.207058.CDS.2079 | -
3HAD8M10: 8-methyl-3-hydroxy-decanoyl-ACP hydro-lyase | 8-methyl-3-hydroxy-decanoyl-ACP -> 8-methyl-trans-dec-2-enoyl-ACP + H2O | cytosol | 4.2.1.59 | g.207058.CDS.815 | -
EAR8M10x: 8-methyl-trans-dec-2-enoyl-ACPNAD+ oxidoreductase (A-specific) | 8-methyl-trans-dec-2-enoyl-ACP + H+ + NADH -> 8-methyl-decanoyl-ACP + NAD+ | cytosol | 1.3.1.9 | g.207058.CDS.648 | -
3OAS8M10: 8-methyl-decanoyl-ACPmalonyl-[acyl-carrier-protein] C-acyltransferase (decarboxylating) | 8-methyl-decanoyl-ACP + H+ + Malonyl-[acyl-carrier protein] -> 10-methyl-3-oxo-dodecanoyl-ACP + acyl carrier protein + CO2 | cytosol | 2.3.1.41 | (g.207058.CDS.1102 or g.207058.CDS.2951) and (g.207058.CDS.2120 or g.207058.CDS.210 or g.207058.CDS.2763) | -
3OAR10M12: 10-methyl-3-oxo-dodecanoyl-ACPNADP+ oxidoreductase | 10-methyl-3-oxo-dodecanoyl-ACP + H+ + NADPH <-> 10-methyl-3-hydroxy-dodecanoyl-ACP + NADP+ | cytosol | 1.1.1.100 | g.207058.CDS.2417 or g.207058.CDS.2079 | -
3HAD10M12: 10-methyl-3-hydroxy-dodecanoyl-ACP hydro-lyase | 10-methyl-3-hydroxy-dodecanoyl-ACP -> 10-methyl-trans-dodec-2-enoyl-ACP + H2O | cytosol | 4.2.1.59 | g.207058.CDS.815 | -
EAR10M12x: 10-methyl-trans-dodec-2-enoyl-ACPNAD+ oxidoreductase (A-specific) | 10-methyl-trans-dodec-2-enoyl-ACP + H+ + NADH -> 10-methyl-dodecanoyl-ACP + NAD+ | cytosol | 1.3.1.9 | g.207058.CDS.648 | -
3OAS10M12: 10-methyl-dodecanoyl-ACPmalonyl-[acyl-carrier-protein] C-acyltransferase (decarboxylating) | 10-methyl-dodecanoyl-ACP + H+ + Malonyl-[acyl-carrier protein] -> 12-methyl-3-oxo-tetra-decanoyl-ACP + acyl carrier protein + CO2 | cytosol | 2.3.1.41 | (g.207058.CDS.2763 or g.207058.CDS.210 or g.207058.CDS.2120) and (g.207058.CDS.2951 or g.207058.CDS.1102) | -
3OAR12M14: 12-methyl-3-oxo-tetra-decanoyl-ACPNADP+ oxidoreductase | 12-methyl-3-oxo-tetra-decanoyl-ACP + H+ + NADPH <-> 12-methyl-3-hydroxy-tetra-decanoyl-ACP + NADP+ | cytosol | 1.1.1.100 | g.207058.CDS.2079 or g.207058.CDS.2417 | -
3HAD12M14: 12-methyl-3-hydroxy-tetra-decanoyl-ACP hydro-lyase | 12-methyl-3-hydroxy-tetra-decanoyl-ACP -> 12-methyl-trans-tetra-dec-2-enoyl-ACP + H2O | cytosol | 4.2.1.59 | g.207058.CDS.815 | -
EAR12M14x: 12-methyl-trans-tetra-dec-2-enoyl-ACPNAD+ oxidoreductase (A-specific) | 12-methyl-trans-tetra-dec-2-enoyl-ACP + H+ + NADH -> 12-methyl-tetra-decanoyl-ACP + NAD+ | cytosol | 1.3.1.9 | g.207058.CDS.648 | -
3OAS12M14: 12-methyl-tetra-decanoyl-ACPmalonyl-[acyl-carrier-protein] C-acyltransferase (decarboxylating) | 12-methyl-tetra-decanoyl-ACP + H+ + Malonyl-[acyl-carrier protein] -> 14-methyl-3-oxo-hexa-decanoyl-ACP + acyl carrier protein + CO2 | cytosol | 2.3.1.41 | (g.207058.CDS.2951 or g.207058.CDS.1102) and (g.207058.CDS.2120 or g.207058.CDS.2763 or g.207058.CDS.210) | -
3OAR14M16: 14-methyl-3-oxo-hexa-decanoyl-ACPNADP+ oxidoreductase | 14-methyl-3-oxo-hexa-decanoyl-ACP + H+ + NADPH <-> 14-methyl-3-hydroxy-hexa-decanoyl-ACP + NADP+ | cytosol | 1.1.1.100 | g.207058.CDS.2079 or g.207058.CDS.2417 | -
3HAD14M16: 14-methyl-3-hydroxy-hexa-decanoyl-ACP hydro-lyase | 14-methyl-3-hydroxy-hexa-decanoyl-ACP -> 14-methyl-trans-hexa-dec-2-enoyl-ACP + H2O | cytosol | 4.2.1.59 | g.207058.CDS.815 | -
EAR14M16x: 14-methyl-trans-hexa-dec-2-enoyl-ACPNAD+ oxidoreductase (A-specific) | 14-methyl-trans-hexa-dec-2-enoyl-ACP + H+ + NADH -> 14-methyl-hexa-decanoyl-ACP + NAD+ | cytosol | 1.3.1.9 | g.207058.CDS.648 | -
EAR121x: enoyl-[acyl-carrier-protein] reductase (NADH) (n-C12:1) | H+ + NADH + trans-3-cis-5-dodecenoyl-[acyl-carrier protein] -> cis-dodec-5-enoyl-[acyl-carrier protein] (n-C12:1) + NAD+ | cytosol | 1.3.1.9 | - | -
3OAS141: 3-oxoacyl-[acyl-carrier-protein] synthase (n-C14:1) | cis-dodec-5-enoyl-[acyl-carrier protein] (n-C12:1) + H+ + Malonyl-[acyl-carrier protein] -> 3-oxo-cis-myristol-7-eoyl-[acyl-carrier protein] + acyl carrier protein + CO2 | cytosol | 2.3.1.41 | - | -
FACOAL140: fatty-acid--CoA ligase (tetradecanoate) | ATP + CoA + tetradecanoate (n-C14:0) <-> AMP + Diphosphate + Tetradecanoyl-CoA (n-C14:0CoA) | cytosol | - | g.207058.CDS.1150 or g.207058.CDS.884 or g.207058.CDS.411 or g.207058.CDS.2969 or g.207058.CDS.1342 | -
FACOAL160i: C160 Fatty Acid Activation | ATP + CoA + Hexadecanoate (n-C16:0) -> AMP + Palmitoyl-CoA (n-C16:0CoA) + Diphosphate | cytosol | 6.2.1.3 | g.207058.CDS.1342 or g.207058.CDS.2969 or g.207058.CDS.884 or g.207058.CDS.411 or g.207058.CDS.1150 | -
FACOAL161: Fatty-Acid- Coenzyme A Ligase (Hexadecenoate) | ATP + CoA + Hexadecenoate (n-C16:1) <-> AMP + Hexadecenoyl-CoA (n-C16:1CoA) + Diphosphate | cytosol | - | g.207058.CDS.884 or g.207058.CDS.2969 or g.207058.CDS.411 or g.207058.CDS.1342 or g.207058.CDS.1150 | -
FACOAL180i: C180 Fatty Acid Activation | ATP + CoA + octadecanoate (n-C18:0) -> AMP + Diphosphate + Stearoyl-CoA (n-C18:0CoA) | cytosol | 6.2.1.3 | g.207058.CDS.1342 or g.207058.CDS.2969 or g.207058.CDS.884 or g.207058.CDS.411 or g.207058.CDS.1150 | -
FACOAL181i: C181 Fatty Acid Activation | ATP + CoA + octadecenoate (n-C18:1) -> AMP + Octadecenoyl-CoA (n-C18:1CoA) + Diphosphate | cytosol | 6.2.1.3 | g.207058.CDS.884 or g.207058.CDS.2969 or g.207058.CDS.411 or g.207058.CDS.1342 or g.207058.CDS.1150 | -
FACOALAI15: fatty-acid--CoA ligase (ANTEISO15) | ATP + CoA + Fatty acid (Anteiso-C15:0) <-> fa4coa,Anteiso-C15:0 CoA Anteisopentadecanoyl-CoA + AMP + Diphosphate | cytosol | 6.2.1.3 | g.207058.CDS.884 or g.207058.CDS.2969 or g.207058.CDS.411 or g.207058.CDS.1342 or g.207058.CDS.1150 | -
FACOALAI17: fatty-acid--CoA ligase (ANTEISO17) | ATP + CoA + Fatty acid (Anteiso-C17:0) <-> fa12coa,Anteiso-C17:0 CoA Anteisoheptadecanoyl-CoA + AMP + Diphosphate | cytosol | 6.2.1.3 | g.207058.CDS.1150 or g.207058.CDS.1342 or g.207058.CDS.884 or g.207058.CDS.411 or g.207058.CDS.2969 | -
FACOALI14: fatty-acid--CoA ligase (ISO14) | ATP + CoA + Fatty acid (Iso-C14:0) <-> AMP + fa1coa,Iso-C14:0 CoA Isotetradecanoyl-CoA + Diphosphate | cytosol | 6.2.1.3 | g.207058.CDS.1342 or g.207058.CDS.884 or g.207058.CDS.411 or g.207058.CDS.2969 or g.207058.CDS.1150 | -
FACOALI15: fatty-acid--CoA ligase (ISO15) | ATP + CoA + Fatty acid (Iso-C15:0) <-> AMP + fa3coa,Iso-C15:0 CoA Isopentadecanoyl-CoA + Diphosphate | cytosol | 6.2.1.3 | g.207058.CDS.1342 or g.207058.CDS.884 or g.207058.CDS.2969 or g.207058.CDS.411 or g.207058.CDS.1150 | -
FACOALI16: fatty-acid--CoA ligase (ISO16) | ATP + CoA + Fatty acid (iso-C16:0) <-> AMP + fa6coa,Iso-C16:0 CoA Isohexadecanoyl-CoA + Diphosphate | cytosol | 6.2.1.3 | g.207058.CDS.2969 or g.207058.CDS.884 or g.207058.CDS.411 or g.207058.CDS.1342 or g.207058.CDS.1150 | -
FACOALI17: fatty-acid--CoA ligase (ISO17) | ATP + CoA + Fatty acid (Iso-C17:0) <-> AMP + fa11coa, Iso-C17:0 CoA Isoheptadecanoyl-CoA + Diphosphate | cytosol | 6.2.1.3 | g.207058.CDS.1150 or g.207058.CDS.1342 or g.207058.CDS.2969 or g.207058.CDS.884 or g.207058.CDS.411 | -
KAS14: beta-ketoacyl-ACP synthase | Acetyl-ACP + H+ + Malonyl-[acyl-carrier protein] -> acyl carrier protein + Acetoacetyl-ACP + CO2 | cytosol | 2.3.1.41 | ((g.207058.CDS.2120 or g.207058.CDS.2763 or g.207058.CDS.210) and (g.207058.CDS.1102 or g.207058.CDS.2951)) or g.207058.CDS.2781 | -
3OAR40: 3-oxoacyl-[acyl-carrier-protein] reductase (n-C4:0) | Acetoacetyl-ACP + H+ + NADPH <-> (3R)-3-Hydroxyacyl-[acyl-carrier protein] + NADP+ | cytosol | 1.1.1.100 | g.207058.CDS.2079 or g.207058.CDS.2417 | -
3HAD40: 3-hydroxyacyl-[acyl-carrier-protein] dehydratase (n-C4:0) | (3R)-3-Hydroxyacyl-[acyl-carrier protein] -> But-2-enoyl-[acyl-carrier protein] + H2O | cytosol | 4.2.1.59 | g.207058.CDS.815 | -
EAR40x: enoyl-[acyl-carrier-protein] reductase (NADH) (n-C4:0) | But-2-enoyl-[acyl-carrier protein] + H+ + NADH -> Butyryl-ACP (n-C4:0ACP) + NAD+ | cytosol | 1.3.1.9 | g.207058.CDS.648 | -
3OAS60: 3-oxoacyl-[acyl-carrier-protein] synthase (n-C6:0) | Butyryl-ACP (n-C4:0ACP) + H+ + Malonyl-[acyl-carrier protein] -> 3-Oxohexanoyl-[acyl-carrier protein] + acyl carrier protein + CO2 | cytosol | 2.3.1.41 | ((g.207058.CDS.2951 or g.207058.CDS.1102) and (g.207058.CDS.2120 or g.207058.CDS.2763 or g.207058.CDS.210)) or g.207058.CDS.2781 | -
3OAR60: 3-oxoacyl-[acyl-carrier-protein] reductase (n-C6:0) | 3-Oxohexanoyl-[acyl-carrier protein] + H+ + NADPH <-> (R)-3-Hydroxyhexanoyl-[acyl-carrier protein] + NADP+ | cytosol | 1.1.1.100 | g.207058.CDS.2079 or g.207058.CDS.2417 | -
3HAD60: 3-hydroxyacyl-[acyl-carrier-protein] dehydratase (n-C6:0) | (R)-3-Hydroxyhexanoyl-[acyl-carrier protein] -> H2O + trans-Hex-2-enoyl-[acyl-carrier protein] | cytosol | 4.2.1.59 | g.207058.CDS.815 | -
EAR60x: enoyl-[acyl-carrier-protein] reductase (NADH) (n-C6:0) | H+ + NADH + trans-Hex-2-enoyl-[acyl-carrier protein] -> Hexanoyl-ACP (n-C6:0ACP) + NAD+ | cytosol | 1.3.1.9 | g.207058.CDS.648 | -
3OAS80: 3-oxoacyl-[acyl-carrier-protein] synthase (n-C8:0) | H+ + Hexanoyl-ACP (n-C6:0ACP) + Malonyl-[acyl-carrier protein] -> 3-Oxooctanoyl-[acyl-carrier protein] + acyl carrier protein + CO2 | cytosol | 2.3.1.41 | ((g.207058.CDS.1102 or g.207058.CDS.2951) and (g.207058.CDS.210 or g.207058.CDS.2763 or g.207058.CDS.2120)) or g.207058.CDS.2781 | -
3OAR80: 3-oxoacyl-[acyl-carrier-protein] reductase (n-C8:0) | 3-Oxooctanoyl-[acyl-carrier protein] + H+ + NADPH <-> (R)-3-Hydroxyoctanoyl-[acyl-carrier protein] + NADP+ | cytosol | 1.1.1.100 | g.207058.CDS.2079 or g.207058.CDS.2417 | -
3HAD80: 3-hydroxyacyl-[acyl-carrier-protein] dehydratase (n-C8:0) | (R)-3-Hydroxyoctanoyl-[acyl-carrier protein] -> H2O + trans-Oct-2-enoyl-[acyl-carrier protein] | cytosol | 4.2.1.59 | g.207058.CDS.815 | -
EAR80x: enoyl-[acyl-carrier-protein] reductase (NADH) (n-C8:0) | H+ + NADH + trans-Oct-2-enoyl-[acyl-carrier protein] -> NAD+ + Octanoyl-ACP (n-C8:0ACP) | cytosol | 1.3.1.9 | g.207058.CDS.648 | -
3OAS100: 3-oxoacyl-[acyl-carrier-protein] synthase (n-C10:0) | H+ + Malonyl-[acyl-carrier protein] + Octanoyl-ACP (n-C8:0ACP) -> 3-Oxodecanoyl-[acyl-carrier protein] + acyl carrier protein + CO2 | cytosol | 2.3.1.41 | ((g.207058.CDS.1102 or g.207058.CDS.2951) and (g.207058.CDS.210 or g.207058.CDS.2763 or g.207058.CDS.2120)) or g.207058.CDS.2781 | -
3OAR100: 3-oxoacyl-[acyl-carrier-protein] reductase (n-C10:0) | 3-Oxodecanoyl-[acyl-carrier protein] + H+ + NADPH <-> (R)-3-Hydroxydecanoyl-[acyl-carrier protein] + NADP+ | cytosol | 1.1.1.100 | g.207058.CDS.2417 or g.207058.CDS.2079 | -
3HAD100: 3-hydroxyacyl-[acyl-carrier-protein] dehydratase (n-C10:0) | (R)-3-Hydroxydecanoyl-[acyl-carrier protein] -> H2O + trans-Dec-2-enoyl-[acyl-carrier protein] | cytosol | 4.2.1.59 | g.207058.CDS.815 | -
EAR100x: enoyl-[acyl-carrier-protein] reductase (NADH) (n-C10:0) | H+ + NADH + trans-Dec-2-enoyl-[acyl-carrier protein] -> Decanoyl-ACP (n-C10:0ACP) + NAD+ | cytosol | 1.3.1.9 | g.207058.CDS.648 | -
3OAS120: 3-oxoacyl-[acyl-carrier-protein] synthase (n-C12:0) | Decanoyl-ACP (n-C10:0ACP) + H+ + Malonyl-[acyl-carrier protein] -> 3-Oxododecanoyl-[acyl-carrier protein] + acyl carrier protein + CO2 | cytosol | 2.3.1.41 | ((g.207058.CDS.2951 or g.207058.CDS.1102) and (g.207058.CDS.2763 or g.207058.CDS.210 or g.207058.CDS.2120)) or g.207058.CDS.2781 | -
3OAR120: 3-oxoacyl-[acyl-carrier-protein] reductase (n-C12:0) | 3-Oxododecanoyl-[acyl-carrier protein] + H+ + NADPH <-> (R)-3-Hydroxydodecanoyl-[acyl-carrier protein] + NADP+ | cytosol | 1.1.1.100 | g.207058.CDS.2079 or g.207058.CDS.2417 | -
3HAD120: 3-hydroxyacyl-[acyl-carrier-protein] dehydratase (n-C12:0) | (R)-3-Hydroxydodecanoyl-[acyl-carrier protein] -> H2O + trans-Dodec-2-enoyl-[acyl-carrier protein] | cytosol | 4.2.1.59 | g.207058.CDS.815 | -
EAR120x: enoyl-[acyl-carrier-protein] reductase (NADH) (n-C12:0) | H+ + NADH + trans-Dodec-2-enoyl-[acyl-carrier protein] -> Dodecanoyl-ACP (n-C12:0ACP) + NAD+ | cytosol | 1.3.1.9 | g.207058.CDS.648 | -
3OAS140: 3-oxoacyl-[acyl-carrier-protein] synthase (n-C14:0) | Dodecanoyl-ACP (n-C12:0ACP) + H+ + Malonyl-[acyl-carrier protein] -> 3-Oxotetradecanoyl-[acyl-carrier protein] + acyl carrier protein + CO2 | cytosol | 2.3.1.41 | ((g.207058.CDS.1102 or g.207058.CDS.2951) and (g.207058.CDS.2763 or g.207058.CDS.210 or g.207058.CDS.2120)) or g.207058.CDS.2781 | -
3OAR140: 3-oxoacyl-[acyl-carrier-protein] reductase (n-C14:0) | 3-Oxotetradecanoyl-[acyl-carrier protein] + H+ + NADPH <-> (R)-3-Hydroxytetradecanoyl-[acyl-carrier protein] + NADP+ | cytosol | 1.1.1.100 | g.207058.CDS.2079 or g.207058.CDS.2417 | -
3HAD140: 3-hydroxyacyl-[acyl-carrier-protein] dehydratase (n-C14:0) | (R)-3-Hydroxytetradecanoyl-[acyl-carrier protein] -> H2O + trans-Tetradec-2-enoyl-[acyl-carrier protein] | cytosol | 4.2.1.59 | g.207058.CDS.815 | -
EAR140x: enoyl-[acyl-carrier-protein] reductase (NADH) (n-C14:0) | H+ + NADH + trans-Tetradec-2-enoyl-[acyl-carrier protein] -> Myristoyl-ACP (n-C14:0ACP) + NAD+ | cytosol | 1.3.1.9 | g.207058.CDS.648 | -
3OAS160: 3-oxoacyl-[acyl-carrier-protein] synthase (n-C16:0) | H+ + Malonyl-[acyl-carrier protein] + Myristoyl-ACP (n-C14:0ACP) -> 3-Oxohexadecanoyl-[acyl-carrier protein] + acyl carrier protein + CO2 | cytosol | 2.3.1.41 | ((g.207058.CDS.2763 or g.207058.CDS.210 or g.207058.CDS.2120) and (g.207058.CDS.2951 or g.207058.CDS.1102)) or g.207058.CDS.2781 | -
3OAR160: 3-oxoacyl-[acyl-carrier-protein] reductase (n-C16:0) | 3-Oxohexadecanoyl-[acyl-carrier protein] + H+ + NADPH <-> R-3-hydroxypalmitoyl-[acyl-carrier protein] + NADP+ | cytosol | 1.1.1.100 | g.207058.CDS.2079 or g.207058.CDS.2417 | -
3HAD160: 3-hydroxyacyl-[acyl-carrier-protein] dehydratase (n-C16:0) | R-3-hydroxypalmitoyl-[acyl-carrier protein] -> H2O + trans-Hexadec-2-enoyl-[acyl-carrier protein] | cytosol | 4.2.1.59 | g.207058.CDS.815 | -
EAR160x: enoyl-[acyl-carrier-protein] reductase (NADH) (n-C16:0) | H+ + NADH + trans-Hexadec-2-enoyl-[acyl-carrier protein] -> NAD+ + Palmitoyl-ACP (n-C16:0ACP) | cytosol | 1.3.1.9 | g.207058.CDS.648 | -
3OAS180: 3-oxoacyl-[acyl-carrier-protein] synthase (n-C18:0) | H+ + Malonyl-[acyl-carrier protein] + Palmitoyl-ACP (n-C16:0ACP) -> 3-Oxooctadecanoyl-[acyl-carrier protein] + acyl carrier protein + CO2 | cytosol | 2.3.1.41 | (g.207058.CDS.2951 or g.207058.CDS.1102) and (g.207058.CDS.2120 or g.207058.CDS.210 or g.207058.CDS.2763) | -
3OAR180: 3-oxoacyl-[acyl-carrier-protein] reductase (n-C18:0) | 3-Oxooctadecanoyl-[acyl-carrier protein] + H+ + NADPH <-> (R)-3-Hydroxyoctadecanoyl-[acyl-carrier protein] + NADP+ | cytosol | 1.1.1.100 | g.207058.CDS.2417 or g.207058.CDS.2079 | -
3HAD180: 3-hydroxyacyl-[acyl-carrier-protein] dehydratase (n-C18:0) | (R)-3-Hydroxyoctadecanoyl-[acyl-carrier protein] -> H2O + trans-octadec-2-enoyl-[acyl-carrier protein] | cytosol | 4.2.1.59 | g.207058.CDS.815 | -
EAR180x: enoyl-[acyl-carrier-protein] reductase (NADH) (n-C18:0) | H+ + NADH + trans-octadec-2-enoyl-[acyl-carrier protein] -> NAD+ + Octadecanoyl-ACP (n-C18:0ACP) | cytosol | 1.3.1.9 | g.207058.CDS.648 | -
RE0577C: Palmitoyl Coenzyme A Hydrolase | arachidyl coenzyme A + H2O <-> arachidate + CoA + H+ | cytosol | - | g.207058.CDS.1880 | -

Genes: g.207058.CDS.815, g.207058.CDS.2417, g.207058.CDS.2079, g.207058.CDS.1102, g.207058.CDS.2951, g.207058.CDS.210, g.207058.CDS.2763, g.207058.CDS.2120, g.207058.CDS.2781, g.207058.CDS.648, g.207058.CDS.1150, g.207058.CDS.884, g.207058.CDS.411, g.207058.CDS.2969, g.207058.CDS.1342, g.207058.CDS.1880